# Sphingolipid metabolism - Argiope bruennichi (wasp spider)
KEGG pathway abru00600
Organism: Argiope bruennichi (wasp spider) (Eukaryotes > Animals > other Arthropods > Chelicerates)
Genes are placed on KEGG's reference pathway by orthology. The organism may not use every step.
Class: Metabolism > Lipid metabolism

[Sphingosine biosynthesis (module M00099, complete in this genome)]
1) Palmitoyl-CoA => 3-Dehydrosphinganine. Palmitoyl-CoA + L-Serine <=> 3-Dehydrosphinganine + CoA + CO2 (R01281, EC 2.3.1.50). Catalysed by serine palmitoyltransferase: Spt-I (129968513), 129975162, 129975211.
2) 3-Dehydrosphinganine => Sphinganine. Sphinganine + NADP+ <=> 3-Dehydrosphinganine + NADPH + H+ (R02978, EC 1.1.1.102). Catalysed by 3-dehydrosphinganine reductase: Kdsr (129988092).
3) Sphinganine => Dihydroceramide. Acyl-CoA + Sphinganine <=> CoA + Dihydroceramide (R06517, EC 2.3.1.291, 2.3.1.299). Catalysed by sphingoid base N-stearoyltransferase: 129981210; sphingoid base N-palmitoyltransferase: 129975042.
4) Dihydroceramide => N-Acylsphingosine. Dihydroceramide + 2 Ferrocytochrome b5 + Oxygen + 2 H+ <=> N-Acylsphingosine + 2 Ferricytochrome b5 + 2 H2O (R06519, EC 1.14.19.17). Catalysed by sphingolipid 4-desaturase/C4-monooxygenase: ifc (129981475).
5) N-Acylsphingosine => Sphingosine. N-Acylsphingosine + H2O <=> Fatty acid + Sphingosine (R01494, EC 3.5.1.23). Catalysed by alkaline ceramidase: bwa (129966010); neutral ceramidase: 129963142, 129980672.

[Sphingosine degradation (module M00100, complete in this genome)]
1) Sphingosine => Sphingosine 1-phosphate. Sphingosine + ATP <=> Sphingosine 1-phosphate + ADP (R01926, EC 2.7.1.91). Catalysed by sphingosine kinase: 129989128.
2) Sphingosine 1-phosphate => Ethanolamine phosphate. Sphingosine 1-phosphate <=> Ethanolamine phosphate + Hexadecenal (R06516, EC 4.1.2.27). Catalysed by sphinganine-1-phosphate aldolase: Sply (129966544).

[Further reactions]
  N-Acylsphingosine => Glucosylceramide. UDP-glucose + N-Acylsphingosine <=> UDP + Glucosylceramide (R01497, EC 2.4.1.80). Catalysed by ceramide glucosyltransferase: GlcT (129987935).
  Dihydroceramide => Sphinganine. Dihydroceramide + H2O <=> Fatty acid + Sphinganine (R06518, EC 3.5.1.23). Catalysed by neutral ceramidase: 129963142, 129980672.
  Sphinganine => Sphinganine 1-phosphate. ATP + Sphinganine <=> ADP + Sphinganine 1-phosphate (R02976, EC 2.7.1.91). Catalysed by sphingosine kinase: 129989128.
  Sphinganine 1-phosphate => Ethanolamine phosphate. Sphinganine 1-phosphate <=> Ethanolamine phosphate + Hexadecanal (R02464, EC 4.1.2.27). Catalysed by sphinganine-1-phosphate aldolase: Sply.
  Sphinganine 1-phosphate => Sphinganine. Sphinganine 1-phosphate + H2O <=> Sphinganine + Orthophosphate (R06520, EC 3.1.3.4). Catalysed by phospholipid phosphatase: 129956261, 129960970; sphingosine-1-phosphate phosphatase 1: 129981180.
  Phytoceramide => Phytosphingosine. Phytoceramide + H2O <=> Fatty acid + Phytosphingosine (R06528, EC 3.5.1.23). Catalysed by neutral ceramidase: 129963142, 129980672.
  N-Acylsphingosine => Ceramide 1-phosphate. ATP + N-Acylsphingosine <=> ADP + Ceramide 1-phosphate (R01495, EC 2.7.1.138). Catalysed by ceramide kinase: 129965630.
  Ceramide 1-phosphate => N-Acylsphingosine. Ceramide 1-phosphate + H2O <=> N-Acylsphingosine + Orthophosphate (R06522, EC 3.1.3.4). Catalysed by phospholipid phosphatase: 129956261, 129960970; sphingosine-1-phosphate phosphatase 1: 129981180.
  N-Acylsphingosine => Ceramide phosphoethanolamine. CDP-ethanolamine + N-Acylsphingosine <=> CMP + Ceramide phosphoethanolamine (R01503, EC 2.7.8.48). Catalysed by ceramide phosphoethanolamine synthase: Cpes (129981013).
  Sphingomyelin => N-Acylsphingosine. Sphingomyelin + H2O <=> N-Acylsphingosine + Choline phosphate (R02541, EC 3.1.4.12). Catalysed by sphingomyelin phosphodiesterase: 129965879, 129968483; sphingomyelin phosphodiesterase 2: nSMase (129963367); sphingomyelin phosphodiesterase 4: 129981886.
  N-Acylsphingosine <=> Sphingomyelin. N-Acylsphingosine + Phosphatidylcholine <=> Sphingomyelin + 1,2-Diacyl-sn-glycerol (R08969, EC 2.7.8.27). Catalysed by sphingomyelin synthase / ceramide phosphoethanolamine synthase / phosphatidylethanolamine phospholipase C: 129987939.
  N-Acylsphingosine => Ceramide phosphoethanolamine. Phosphatidylethanolamine + N-Acylsphingosine <=> Ceramide phosphoethanolamine + 1,2-Diacyl-sn-glycerol (R13541, EC 2.7.8.48). Catalysed by sphingomyelin synthase / ceramide phosphoethanolamine synthase / phosphatidylethanolamine phospholipase C: 129987939.
  Galactosylceramide => Sulfatide. 3'-Phosphoadenylyl sulfate + Galactosylceramide <=> Adenosine 3',5'-bisphosphate + Sulfatide (R04017, EC 2.8.2.11). Catalysed by galactosylceramide sulfotransferase: 129980603, 129980974.
  Digalactosylceramide => Digalactosylceramide sulfate. 3'-Phosphoadenylyl sulfate + Digalactosylceramide <=> Adenosine 3',5'-bisphosphate + Digalactosylceramide sulfate (R05105, EC 2.8.2.11). Catalysed by galactosylceramide sulfotransferase: 129980603, 129980974.
  Sphingosine => N-Acylsphingosine. Acyl-CoA + Sphingosine <=> CoA + N-Acylsphingosine (R01496, EC 2.3.1.291, 2.3.1.299). Catalysed by sphingoid base N-stearoyltransferase: 129981210; sphingoid base N-palmitoyltransferase: 129975042.
  Glucosylceramide => N-Acylsphingosine. Glucosylceramide + H2O <=> D-Glucose + N-Acylsphingosine (R01498, EC 3.2.1.45). Catalysed by glucosylceramidase: 129980533.
  Lactosylceramide => Glucosylceramide. Lactosylceramide + H2O <=> Glucosylceramide + D-Galactose (R03355, EC 3.2.1.23). Catalysed by beta-galactosidase: 129974888, 129974890, 129974891, 129974892.
  Lactosylceramide => Lactosylceramide sulfate. 3'-Phosphoadenylyl sulfate + Lactosylceramide <=> Adenosine 3',5'-bisphosphate + Lactosylceramide sulfate (R12960, EC 2.8.2.11). Catalysed by galactosylceramide sulfotransferase: 129980603, 129980974.
  Gangliotriaosylceramide-II3 sulfate => Lactosylceramide sulfate. Gangliotriaosylceramide-II3 sulfate + H2O <=> Lactosylceramide sulfate + N-Acetyl-D-galactosamine (R12963, EC 3.2.1.52). Catalysed by hexosaminidase: 129966958, 129974924.
  Sphingosine 1-phosphate => Sphingosine. Sphingosine 1-phosphate + H2O <=> Sphingosine + Orthophosphate (R06521, EC 3.1.3.4). Catalysed by phospholipid phosphatase: 129956261, 129960970; sphingosine-1-phosphate phosphatase 1: 129981180.
  Globoside => alpha-D-Galactosyl-(1->4)-beta-D-galactosyl-(1->4)-beta-D-glucosyl-(1<->1)-ceramide. alpha-D-Galactosyl-(1->4)-beta-D-galactosyl-(1->4)-beta-D-glucosyl-(1<->1)-ceramide + N-Acetyl-D-galactosamine <=> Globoside + H2O (R04184, EC 3.2.1.52). Catalysed by hexosaminidase: 129966958, 129974924.
  D-Galactosyl-N-acetyl-D-galactosaminyl-(N-acetylneuraminyl)-D-galactosyl-D-glucosylceramide => N-Acetyl-D-galactosaminyl-(N-acetylneuraminyl)-D-galactosyl-D-glucosylceramide. D-Galactosyl-N-acetyl-D-galactosaminyl-(N-acetylneuraminyl)-D-galactosyl-D-glucosylceramide + H2O <=> N-Acetyl-D-galactosaminyl-(N-acetylneuraminyl)-D-galactosyl-D-glucosylceramide + D-Galactose (R04633, EC 3.2.1.23). Catalysed by beta-galactosidase: 129974888, 129974890, 129974891, 129974892.
  N-Acetyl-D-galactosaminyl-(N-acetylneuraminyl)-D-galactosyl-D-glucosylceramide => GM3. N-Acetyl-D-galactosaminyl-(N-acetylneuraminyl)-D-galactosyl-D-glucosylceramide + H2O <=> GM3 + N-Acetyl-D-galactosamine (R04586, EC 3.2.1.52). Catalysed by hexosaminidase: 129966958, 129974924.
  GA1 => GA2. GA1 + H2O <=> GA2 + D-Galactose (R05112, EC 3.2.1.23). Catalysed by beta-galactosidase: 129974888, 129974890, 129974891, 129974892.
  GA2 => Lactosylceramide. GA2 + H2O <=> Lactosylceramide + N-Acetyl-D-galactosamine (R03492, EC 3.2.1.52). Catalysed by hexosaminidase: 129966958, 129974924.
  D-Glucosylsphingosine => Sphingosine. D-Glucosylsphingosine + H2O <=> D-Glucose + Sphingosine (R13178, EC 3.2.1.45). Catalysed by glucosylceramidase: 129980533.

[Other genes on the map]
  129969292: uncharacterized protein LOC129969292 [K12383]
  129969472: ganglioside GM2 activator-like [K12383]
  129969704: uncharacterized protein LOC129969704 [K12383]
  129959041: ganglioside GM2 activator-like isoform X1 [K12383]
  Sap-r (129981935): uncharacterized protein LOC129981935 isoform X1 [K12382]

[Modules complete in this genome]
  Sphingosine biosynthesis (M00099)
  Sphingosine degradation (M00100)
  Ceramide biosynthesis (M00094)
